Organism: Methanoculleus bourgensis, genome GCF_900036045.1 (Euryarchaeota); 15 of 21 orthologous groups of one pathway present.

- RpsB, Ribosomal protein S2 (COG0052): MAB1_RS02995 (WP_074175098.1, 205 aa)
- RpsC, Ribosomal protein S3 (COG0092): MAB1_RS08585 (WP_062264334.1, 234 aa)
- RpsD, Ribosomal protein S4 or related protein (COG0522): MAB1_RS03040 (WP_062262080.1, 182 aa)
- RpsE, Ribosomal protein S5 (COG0098): MAB1_RS08655 (WP_062264365.1, 205 aa)
- RpsG, Ribosomal protein S7 (COG0049): MAB1_RS07335 (WP_062263799.1, 199 aa)
- RpsH, Ribosomal protein S8 (COG0096): MAB1_RS08630 (WP_062266565.1, 130 aa)
- RpsI, Ribosomal protein S9 (COG0103): MAB1_RS03015 (WP_014866480.1, 133 aa)
- RpsJ, Ribosomal protein S10 (COG0051): MAB1_RS05490 (WP_014866960.1, 102 aa)
- RpsK, Ribosomal protein S11 (COG0100): MAB1_RS03035 (WP_062262076.1, 129 aa)
- RpsL, Ribosomal protein S12 (COG0048): MAB1_RS07330 (WP_062263796.1, 142 aa)
- RpsM, Ribosomal protein S13 (COG0099): MAB1_RS03045 (WP_062262085.1, 149 aa)
- RpsN, Ribosomal protein S14 (COG0199): MAB1_RS08625 (WP_062264354.1, 59 aa)
- RpsO, Ribosomal protein S15P/S13E (COG0184): MAB1_RS01770 (WP_062261542.1, 152 aa)
- RpsQ, Ribosomal protein S17 (COG0186): MAB1_RS08600 (WP_014867584.1, 108 aa)
- RpsS, Ribosomal protein S19 (COG0185): MAB1_RS08575 (WP_062264330.1, 137 aa)
Not found in this genome: RpsA (COG0539), RpsF (COG0360), RpsP (COG0228), RpsR (COG0238), RpsT (COG0268), RpsU (COG0828)

Pathway or system: Ribosome 30S subunit.
